Other glycan degradation - Sphingopyxis granuli
KEGG pathway sgi00511
Organism: Sphingopyxis granuli (Prokaryotes > Bacteria > Alphaproteobacteria > Sphingopyxis)
Projected from a reference pathway through KEGG orthologs, so not all of it need apply to this organism.
Class: Metabolism > Glycan biosynthesis and metabolism

[Genes]
SGRAN_3609: Alpha-L-fucosidase [K01206; EC 3.2.1.51]
